Serine palmitoyltransferase 1 (5-aminolevulinate synthase, nonspecific, mitochondrial, Alas1, UniProt Q6P782)

Organism: Rattus norvegicus
Cofactors: Pyridoxal 5'-phosphate
EC: 2.3.1.37

Reactions catalysed:
Palmityl-CoA + L-Serine => 3-Dehydrosphinganine + Carbon dioxide